Gut microbiome atlas model msp_0571: Fatty Acid Degradation
Organism: unclassified Ruminococcaceae (metagenomic species pangenome msp_0571)
5 reactions.
The model file names no subsystems; reactions are grouped by the subsystem or pathway that their identifiers have in BiGG, VMH, KEGG or MetaCyc, so a group may be only a fragment of its pathway.

- (S)-3-Hydroxybutyryl-CoA ⇌ H2O + Crotonyl-CoA in the cytosol. (S)-3-Hydroxybutanoyl-CoA hydro-lyase (EC 4.2.1.17), no gene assigned.
- Crotonyl-CoA + FADH2 → FAD + Butyryl-CoA in the cytosol. Butanoyl-CoA:oxygen 2-oxidoreductase (EC 1.3.3.6, 1.3.99.2, 1.3.99.3, 1.3.99.-), no gene assigned.
- FADH2 + (2E)-Hexenoyl-CoA → FAD + Hexanoyl-CoA in the cytosol. Hexanoyl-CoA:(acceptor) 2,3-oxidoreductase (EC 1.3.3.6, 1.3.99.2, 1.3.99.3, 1.3.99.13, 1.3.99.-), no gene assigned.
- NADH + H+ + RCHO → NAD + 1-Alcohol in the cytosol. primary_alcohol:NAD+ oxidoreductase (EC 1.1.1.1, 1.1.1.71), no gene assigned.
- NAD + Reduced rubredoxin ⇌ NADH + H+ + Oxidized rubredoxin in the cytosol. Rubredoxin:NAD+ oxidoreductase (EC 1.18.1.1, 1.18.1.4), no gene assigned.